Organism: Chlamydomonas reinhardtii
Source: MapMan bin assignment (MapMan 3, JGI v5.5)

Genes assigned to this bin (32):
- CHLRE_13g573650v5 (uncharacterized protein)
- CHLRE_09g391949v5 (uncharacterized protein)
- CHLRE_13g566700v5 (uncharacterized protein)
- CHLRE_01g026450v5 (uncharacterized protein)
- CHLRE_11g481700v5 (uncharacterized protein)
- CHLRE_06g278239v5 (uncharacterized protein)
- CHLRE_11g478950v5 (uncharacterized protein)
- CHLRE_12g518700v5 (uncharacterized protein)
- CHLRE_06g250950v5 (uncharacterized protein)
- CHLRE_09g408200v5 (uncharacterized protein)
- CHLRE_02g093975v5 (uncharacterized protein)
- CHLRE_03g194000v5 (uncharacterized protein)
- CHLRE_08g372800v5 (uncharacterized protein)
- CHLRE_14g633650v5 (uncharacterized protein)
- CHLRE_08g375084v5 (uncharacterized protein)
- CHLRE_13g586916v5 (uncharacterized protein)
- CHLRE_13g567750v5 (uncharacterized protein)
- CHLRE_13g607850v5 (uncharacterized protein)
- CHLRE_09g386731v5 (uncharacterized protein)
- CHLRE_12g494100v5 (uncharacterized protein)
- CHLRE_17g712000v5 (uncharacterized protein)
- CHLRE_14g627900v5 (uncharacterized protein)
- CHLRE_11g478966v5 (uncharacterized protein)
- CHLRE_16g678050v5 (uncharacterized protein)
- CHLRE_12g518772v5 (uncharacterized protein)
- CHLRE_06g297750v5 (uncharacterized protein)
- CHLRE_12g518750v5 (uncharacterized protein)
- CHLRE_01g016050v5 (uncharacterized protein)
- CHLRE_16g674250v5 (uncharacterized protein)
- CHLRE_12g514450v5 (uncharacterized protein)
- CHLRE_03g178300v5 (uncharacterized protein)
- CHLRE_06g300750v5 (uncharacterized protein)

MapMan bin: RNA > processing > splicing
Identifier: 27.1.1
Parent bin: RNA > processing
